Urea cycle in Metallibacterium scheffleri

Class: Nitrogen metabolism. Proteins placed by automatic annotation (unreviewed entries).

Sub-pathway: L-ornithine and urea from L-arginine
Step 1 of 1: arginase (EC 3.5.3.1). Genes: B1806_00955 (A0A4V3UTV9)
  L-arginine + H2O = urea + L-ornithine [RHEA:20569]
